Pathway: Pathogenic Escherichia coli infection - Pongo abelii (Sumatran orangutan)
KEGG pathway pon05130
Organism: Pongo abelii (Sumatran orangutan) (Eukaryotes > Animals > Mammals > Primates)
Derived from the reference map by orthology, which does not show that the pathway is active here.
Class: Human Diseases > Infectious disease: bacterial

[Interactions and regulation (reference wiring, genes placed by orthology)]
Key: -> activation, -| inhibition, => induced expression, =| repressed expression, --- binding, -+- dissociation, ..> indirect effect, -/- lost interaction, ... state change.
100431520 [IGH] group (100431520 [IGH], 100939054 [IGH], 100939231 [IGH], 100939294 [IGH]) -> FCGR2A
FCGR2A -> RAC1 (indirect effect)
RAC1 -> the complex of WASF1 group (WASF1, WASF2, WASF3, 100437132 [WASF2]) + ABI1 + NCKAP1/NCKAP1L + CYFIP2/CYFIP1 + BRK1
SRC -> FCGR2A (phosphorylation)
CYTH4 group (CYTH4, CYTH2, CYTH3, CYTH1) -> ARF6
ARF6 -> ARF1/103889611 [ARF1_2]
ARF1/103889611 [ARF1_2] -> the complex of WASF1 group + ABI1 + NCKAP1/NCKAP1L + CYFIP2/CYFIP1 + BRK1
ARHGEF1 -> RHOA; CDC42
CDC42 -> ACTB/ACTG1 (indirect effect)
RHOA -> ACTB/ACTG1 (indirect effect)
WASF1 group -> ACTR2 group (ACTR2, ACTR3, ACTR3B, ARPC5L, ARPC5, ARPC4, ARPC3, ARPC1B, ARPC1A, ARPC2)
ACTR2 group -> ACTB/ACTG1
MYO1D group (MYO1D, MYO1A, MYO1B, MYO1E, MYO1F, MYO1H, MYO1C, MYO1G, MYO5B, MYO5C, MYO5A, MYO6, MYO10, MYH10, MYH9, MYH14, MYH11) --- ACTB/ACTG1
RAC1 -> WASF2/100437132 [WASF2]
WASF2/100437132 [WASF2] -> ACTR2 group
F2 -> LPAR1 group (LPAR1, LPAR2, LPAR4, LPAR5, F2R)
LPAR1 group -> GNA12/GNA13
GNA12/GNA13 -> ARHGEF1/ARHGEF11/ARHGEF12
ARHGEF1/ARHGEF11/ARHGEF12 -> RHOA
RHOA -> ROCK1/ROCK2
1-Acyl-sn-glycerol 3-phosphate -> LPAR1 group
NHERF1 -> EZR
EZR -> RHOA (indirect effect)
TUBAL3 group (TUBAL3, TUBA3E, TUBA8, TUBA1B, TUBA1A, TUBA4A, 100434822 [TUBA], 100439869 [TUBA], 100446260 [TUBA], 112129091 [TUBA]) -| ARHGEF2
ARHGEF2 -> RHOA
CDC42 -> WASL
WASL -> ACTR2 group
TUBB group (TUBB, TUBB4B, TUBB1, TUBB4A, TUBB6, TUBB2A, TUBB8, 100434432 [TUBB], 100441382 [TUBB], 100452448 [TUBB], 100452886 [TUBB], 134759675 [TUBB]) -| ARHGEF2
IL1B -> IL1R1
IL1R1 -> the complex of MYD88 + TIRAP
PTPN6/PTPN11/100938377 [PTPN11] -| TRAF6
TRAF6 -> the complex of TAB1/TAB2/TAB3 + MAP3K7
the complex of TAB1/TAB2/TAB3 + MAP3K7 -> the complex of IKBKB + CHUK + IKBKG (phosphorylation)
the complex of TAB1/TAB2/TAB3 + MAP3K7 -> MAPK1/MAPK3; MAPK10/MAPK8/MAPK9; MAPK12 group (MAPK12, MAPK11, MAPK14, MAPK13) (indirect effect)
the complex of IKBKB + CHUK + IKBKG phosphorylates NFKBIA/NFKBIB
NFKBIA/NFKBIB -+- the complex of RELA + NFKB1
the complex of RELA + NFKB1 => TNF; IL1B; IL6; CXCL8/100437488 [IL8]/112128505 [IL8]
MAPK10/MAPK8/MAPK9 -> FOS/JUN (phosphorylation)
FOS/JUN => TNF; IL1B; IL6; CXCL8/100437488 [IL8]/112128505 [IL8]
MAPK1/MAPK3 -> FOS/JUN (phosphorylation)
MAPK12 group -> FOS/JUN (phosphorylation)
NCK1/NCK2 -> WIPF2/WIPF1/WIPF3
WIPF2/WIPF1/WIPF3 -> WASL
Lipopolysaccharide -> TLR4
TLR4 -> the complex of MYD88 + TIRAP
TLR5 -> MYD88
MYD88 -> IRAK1/IRAK4
IRAK1/IRAK4 -> TRAF6
RPS3 -> RELA
TNF -> TNFRSF1A
TNFRSF1A -> TRADD; the complex of FADD + TRADD
TRADD -> TRAF2
TRAF2 -> RIPK1
RIPK1 -> the complex of TAB1/TAB2/TAB3 + MAP3K7
the complex of FADD + TRADD -> CASP8
CASP8 -> CASP3; CASP7
GAPDH -> TRAF2
TNFSF10 -> TNFRSF10B/TNFRSF10A
TNFRSF10B/TNFRSF10A -> FADD
FADD -> CASP8
TMBIM6 -| BAK1/100460189 [BAK]; BAX
BAX -> CYCS group (CYCS, 100445149 [CYC], 100446348 [CYC], 100462404 [CYC], 112128551 [CYC], 112128606 [CYC], 112128607 [CYC], 112130824 [CYC], 112132396 [CYC], 112133797 [CYC], 112134371 [CYC], 112134675 [CYC], 112134685 [CYC], 112134960 [CYC], 112135506 [CYC], 134759925 [CYC]) (indirect effect)
CYCS group -> CASP9
CASP9 -> CASP3; CASP7
BAK1/100460189 [BAK] -> CYCS group (indirect effect)
ABCF2/100294667 [ABCF2] -| CASP9 (indirect effect)
NAIP -> NLRP4
NLRP4 -> the complex of PYCARD + CASP1/100442809 [CASP1]
NLRP3 -> the complex of PYCARD + CASP1/100442809 [CASP1]
Lipopolysaccharide -> CASP4
CASP4 -> CASP1/100442809 [CASP1]
CASP1/100442809 [CASP1] -> IL18; IL1B

[Genes]
GAPDH (100172694): glyceraldehyde-3-phosphate dehydrogenase [K00134; EC 1.2.1.12]
F2 (100173859): prothrombin precursor [K01313; EC 3.4.21.5]
CASP1 (100437679): caspase-1 isoform X1 [K01370; EC 3.4.22.36]
100442809: caspase-1-like [K01370; EC 3.4.22.36]
BAX (100450682): apoptosis regulator BAX isoform X2 [K02159]
CASP3 (100435491): caspase-3 [K02187; EC 3.4.22.56]
FADD (100439256): FAS-associated death domain protein [K02373]
NFKB1 (100461595): nuclear factor NF-kappa-B p105 subunit isoform X3 [K02580]
NFKBIB (100454648): NF-kappa-B inhibitor beta isoform X1 [K02581]
RIPK1 (100449028): receptor-interacting serine/threonine-protein kinase 1 isoform X2 [K02861; EC 2.7.11.1]
RPS3 (100174045): small subunit ribosomal protein S3e [K02985]
TNF (100447558): tumor necrosis factor [K03156]
TNFRSF1A (100438667): tumor necrosis factor receptor superfamily member 1A [K03158]
TRADD (100442719): tumor necrosis factor receptor type 1-associated DEATH domain protein isoform X1 [K03171]
TRAF2 (100458089): TNF receptor-associated factor 2 [K03173; EC 2.3.2.27]
TRAF6 (100449432): TNF receptor-associated factor 6 [K03175; EC 2.3.2.27]
F2R (100447792): proteinase-activated receptor 1 isoform X2 [K03914]
LPAR4 (100459511): lysophosphatidic acid receptor 4 isoform X2 [K04275]
LPAR1 (100458931): lysophosphatidic acid receptor 1 isoform X1 [K04289]
LPAR2 (100458628): lysophosphatidic acid receptor 2 [K04291]
GNA12 (100173387): guanine nucleotide-binding protein subunit alpha-12 [K04346]
MAPK1 (100169740): mitogen-activated protein kinase 1 [K04371; EC 2.7.11.24]
MAPK3 (100431824): mitogen-activated protein kinase 3 [K04371; EC 2.7.11.24]
FOS (100462290): protein c-Fos [K04379]
IL1R1 (100172810): interleukin-1 receptor type 1 precursor [K04386]
FASLG (100461418): tumor necrosis factor ligand superfamily member 6 isoform X1 [K04389]
RAC1 (100443271): ras-related C3 botulinum toxin substrate 1 isoform X2 [K04392]
CDC42 (100438199): cell division control protein 42 homolog isoform X1 [K04393]
CASP4 (100436933): caspase-4 isoform X2 [K04394; EC 3.4.22.57, 3.4.22.64]
CASP7 (100435918): caspase-7 isoform X1 [K04397; EC 3.4.22.60]
CASP8 (100172115): caspase-8 [K04398; EC 3.4.22.61]
CASP9 (100460459): caspase-9 isoform X1 [K04399; EC 3.4.22.62]
TAB1 (103888975): TGF-beta-activated kinase 1 and MAP3K7-binding protein 1 isoform X1 [K04403]
TAB2 (100174071): TGF-beta-activated kinase 1 and MAP3K7-binding protein 2 [K04404]
PAK1 (100449316): serine/threonine-protein kinase PAK 1 [K04409; EC 2.7.11.1]
PAK2 (100439815): serine/threonine-protein kinase PAK 2 isoform X1 [K04410; EC 2.7.11.1]
100453746: p21-activated kinase 2 [K04410; EC 2.7.11.1]
MAP3K7 (100171454): mitogen-activated protein kinase kinase kinase 7 [K04427; EC 2.7.11.25]
MAPK10 (100174482): mitogen-activated protein kinase 10 [K04440; EC 2.7.11.24]
MAPK8 (100437424): mitogen-activated protein kinase 8 isoform X1 [K04440; EC 2.7.11.24]
MAPK9 (100459133): mitogen-activated protein kinase 9 isoform X1 [K04440; EC 2.7.11.24]
MAPK12 (100437263): mitogen-activated protein kinase 12 isoform X2 [K04441; EC 2.7.11.24]
MAPK11 (100438358): mitogen-activated protein kinase 11 isoform X1 [K04441; EC 2.7.11.24]
MAPK14 (100449269): mitogen-activated protein kinase 14 isoform X1 [K04441; EC 2.7.11.24]
MAPK13 (100449853): mitogen-activated protein kinase 13 isoform X1 [K04441; EC 2.7.11.24]
JUN (100450292): transcription factor Jun [K04448]
CHUK (100174735): inhibitor of nuclear factor kappa-B kinase subunit alpha [K04467; EC 2.7.11.10]
RHOA (100171605): transforming protein RhoA [K04513]
ROCK1 (100432582): rho-associated protein kinase 1 isoform X1 [K04514; EC 2.7.11.39]
ROCK2 (100461801): rho-associated protein kinase 2 [K04514, K17388; EC 2.7.11.39, 2.7.11.39]
IL1B (100454379): interleukin-1 beta [K04519]
GNA13 (100461065): guanine nucleotide-binding protein subunit alpha-13 [K04639]
TNFSF10 (100441526): tumor necrosis factor ligand superfamily member 10 [K04721]
TNFRSF10B (100460763): tumor necrosis factor receptor superfamily member 10B isoform X2 [K04722]
TNFRSF10A (100461502): tumor necrosis factor receptor superfamily member 10A [K04722]
MYD88 (100460593): myeloid differentiation primary response protein MyD88 isoform X2 [K04729]
IRAK1 (100437883): interleukin-1 receptor-associated kinase 1 isoform X2 [K04730; EC 2.7.11.1]
IRAK4 (100447243): interleukin-1 receptor-associated kinase 4 isoform X1 [K04733; EC 2.7.11.1]
NFKBIA (100459445): NF-kappa-B inhibitor alpha [K04734]
RELA (100456049): transcription factor p65 isoform X1 [K04735]
TIRAP (100440980): toll/interleukin-1 receptor domain-containing adapter protein isoform X2 [K05403]
IL6 (100453941): interleukin-6 isoform X2 [K05405]
IL18 (100433564): interleukin-18 isoform X1 [K05482]
BAIAP2 (100172379): brain-specific angiogenesis inhibitor 1-associated protein 2 isoform X4 [K05627]
ACTB (100173832): actin, cytoplasmic 1 [K05692]
ACTG1 (100441387): actin, cytoplasmic 2 isoform X2 [K05692]
PTPN6 (100448471): tyrosine-protein phosphatase non-receptor type 6 [K05697; EC 3.1.3.48]
TJP1 (100446271): tight junction protein ZO-1 isoform X10 [K05701]
FYN (100439712): tyrosine-protein kinase Fyn isoform X1 [K05703; EC 2.7.10.2]
SRC (100436498): proto-oncogene tyrosine-protein kinase Src isoform X1 [K05704; EC 2.7.10.2]
ITGB1 (100172223): integrin beta-1 precursor [K05719]
PAK3 (100294571): serine/threonine-protein kinase PAK 3 [K05733; EC 2.7.11.1]
100437132: LOW QUALITY PROTEIN: wiskott-Aldrich syndrome protein family member 2-like [K05748]
WASF2 (100447501): wiskott-Aldrich syndrome protein family member 2 [K05748]
CYFIP2 (100173465): cytoplasmic FMR1 interacting protein [K05749]
CYFIP1 (100459206): cytoplasmic FMR1 interacting protein [K05749]
NCKAP1 (100445786): NCK-associated protein 1 [K05750]
NCKAP1L (100454729): NCK-associated protein 1 [K05750]
BRK1 (112132631): chromosome 3 open reading frame 10 [K05752]
WASF1 (100174148): wiskott-Aldrich syndrome protein family member 1 [K05753]
ARPC5L (100173958): actin-related protein 2/3 complex subunit 5-like protein [K05754]
ARPC5 (100174767): actin-related protein 2/3 complex subunit 5 [K05754]
ARPC4 (100936009): actin-related protein 2/3 complex subunit 4 isoform X1 [K05755]
ARPC3 (100460433): actin-related protein 2/3 complex subunit 3 [K05756]
ARPC1B (100458060): actin-related protein 2/3 complex subunit 1B [K05757]
ARPC1A (100461245): actin-related protein 2/3 complex subunit 1A [K05757]
ARPC2 (100173646): actin-related protein 2/3 complex subunit 2 [K05758]
WASF3 (100445243): wiskott-Aldrich syndrome protein family member 3 isoform X1 [K06083]
CLDN12 (100174503): claudin-12 [K06087]
CLDN4 (100435274): claudin-4 [K06087]
CLDN11 (100436219): claudin-11 isoform X1 [K06087]
CLDN3 (100436258): claudin-3 [K06087]
CLDN15 (100439962): claudin-15 isoform X2 [K06087]
CLDN10 (100442960): claudin-10 isoform X1 [K06087]
CLDN1 (100446558): claudin-1 [K06087]
CLDN16 (100446923): claudin-16 isoform X1 [K06087]
CLDN17 (100449254): claudin-17 [K06087]
CLDN8 (100449606): claudin-8 [K06087]
CLDN20 (100450356): claudin-20 [K06087]
100451146: claudin-6-like [K06087]
CLDN2 (100452207): claudin-2 [K06087]
CLDN5 (100452443): claudin-5 [K06087]
CLDN23 (100454319): claudin-23 [K06087]
CLDN14 (100455254): claudin-14 [K06087]
CLDN7 (100456094): claudin-7 [K06087]
CLDN18 (100460963): claudin-18 [K06087]
CLDN24 (100461226): putative claudin-24 [K06087]
CLDN9 (100462049): claudin-9 [K06087]
CLDN6 (100462414): claudin-6 [K06087]
CLDN22 (103890553): claudin-22 [K06087]
CLDN25 (112135416): putative claudin-25 [K06087]
CLDN19 (112135865): claudin-19 isoform X2 [K06087]
OCLN (100174190): occludin [K06088]
CTTN (100174046): src substrate cortactin [K06106]
HCLS1 (100435468): hematopoietic lineage cell-specific protein [K06106]
100294667: ATP-binding cassette, subfamily F, member 2 [K06185]
ABCF2 (100445712): ATP-binding cassette, subfamily F, member 2 [K06185]
FCGR2A (100455333): low affinity immunoglobulin gamma Fc region receptor II-a isoform X1 [K06472]
ABL1 (100453216): tyrosine-protein kinase ABL1 isoform X1 [K06619; EC 2.7.10.2]
100431520: immunoglobulin delta heavy chain-like [K06856]
100939054: immunoglobulin heavy variable 1-69-2 [K06856]
100939231: Ig heavy chain V region MOPC 141 [K06856]
100939294: uncharacterized protein LOC100939294 [K06856]
IKBKB (100440586): inhibitor of nuclear factor kappa-B kinase subunit beta isoform X5 [K07209; EC 2.7.11.10]
IKBKG (100449496): NF-kappa-B essential modulator isoform X1 [K07210]
PTPN11 (100440983): tyrosine-protein phosphatase non-receptor type 11 isoform X1 [K07293; EC 3.1.3.48]
100938377: tyrosine-protein phosphatase non-receptor type 11 [K07293; EC 3.1.3.48]
NCK1 (100171550): SH2/SH3 adapter protein NCK1 [K07365]
100434822: tubulin alpha-3 chain [K07374]
TUBAL3 (100436042): tubulin alpha chain-like 3 [K07374]
TUBA3E (100439587): tubulin alpha-3E chain [K07374]
100439869: tubulin alpha-3 chain [K07374]
TUBA8 (100444582): tubulin alpha-8 chain isoform X3 [K07374]
TUBA1B (100445003): tubulin alpha-1B chain [K07374]
TUBA1A (100445613): tubulin alpha-1A chain [K07374]
100446260: tubulin alpha-1C chain [K07374]
TUBA4A (100449357): tubulin alpha-4A chain isoform X1 [K07374]
112129091: tubulin alpha-3 chain [K07374]
TUBB (100172938): tubulin beta chain [K07375]
100434432: LOW QUALITY PROTEIN: tubulin beta-8 chain [K07375]
TUBB4B (100438882): tubulin beta-4B chain [K07375]
100441382: uncharacterized protein LOC100441382 [K07375]
TUBB1 (100443487): tubulin beta-1 chain [K07375]
TUBB4A (100443594): tubulin beta-4A chain [K07375]
TUBB6 (100448146): tubulin beta-6 chain isoform X1 [K07375]
TUBB2A (100450699): tubulin beta-2A chain [K07375]
TUBB8 (100452363): LOW QUALITY PROTEIN: tubulin beta-8 chain [K07375]
100452448: LOW QUALITY PROTEIN: tubulin beta-2B chain [K07375]
100452886: tubulin beta-8 chain-like isoform X7 [K07375]
134759675: tubulin beta [K07375]
ARHGEF12 (100457621): rho guanine nucleotide exchange factor 12 isoform X1 [K07532]
RAB1A (100447267): ras-related protein Rab-1A isoform X1 [K07874]
ARF1 (100446139): ADP-ribosylation factor 1 [K07937]
103889611: ADP-ribosylation factor 2 [K07937]
ARF6 (100432444): ADP-ribosylation factor 6 [K07941]
EZR (100458178): ezrin isoform X1 [K08007]
LPAR5 (100444153): lysophosphatidic acid receptor 5 [K08390]
CYCS (100171479): cytochrome c [K08738]
100445149: cytochrome c [K08738]
100446348: cytochrome c [K08738]
100462404: cytochrome c [K08738]
112128551: cytochrome c [K08738]
112128606: cytochrome c [K08738]
112128607: cytochrome c-like [K08738]
112130824: cytochrome c [K08738]
112132396: cytochrome c [K08738]
112133797: cytochrome c-like [K08738]
112134371: cytochrome c [K08738]
112134675: cytochrome c [K08738]
112134685: cytochrome c [K08738]
112134960: cytochrome c [K08738]
112135506: cytochrome c [K08738]
134759925: cytochrome c [K08738]
CXCL8 (100437111): interleukin-8 [K10030]
100437488: LOW QUALITY PROTEIN: interleukin-8 [K10030]
112128505: interleukin-8 [K10030]
TLR4 (100457237): toll-like receptor 4 [K10160]
TLR5 (100448609): toll-like receptor 5 [K10168]
MYH10 (100172761): myosin-10 isoform X3 [K10352]
MYH9 (100450821): myosin-9 [K10352]
MYH14 (100454406): myosin-14 isoform X1 [K10352]
MYH11 (100937476): myosin heavy chain 9/10/11/14 [K10352]
MYO1D (100172378): unconventional myosin-Id [K10356]
MYO1A (100433686): unconventional myosin-Ia isoform X1 [K10356]
MYO1B (100436720): unconventional myosin-Ib isoform X1 [K10356]
MYO1E (100439652): unconventional myosin-Ie [K10356]
MYO1F (100444326): unconventional myosin-If isoform X1 [K10356]
MYO1H (100451129): unconventional myosin-Ih [K10356]
MYO1C (100452038): unconventional myosin-Ic isoform X1 [K10356]
MYO1G (100453444): unconventional myosin-Ig isoform X1 [K10356]
MYO5B (100434994): unconventional myosin-Vb [K10357]
MYO5C (100446765): unconventional myosin-Vc [K10357]
MYO5A (103892519): unconventional myosin-Va isoform X1 [K10357]
MYO6 (100432750): unconventional myosin-VI isoform X1 [K10358]
NUCLEOLIN (100174230): nucleolin [K11294]
ARHGEF1 (100438951): rho guanine nucleotide exchange factor 1 isoform X1 [K12330]
ARHGEF11 (100450531): rho guanine nucleotide exchange factor 11 isoform X2 [K12331]
MYO10 (100432603): unconventional myosin-X isoform X1 [K12559]
ARHGEF2 (100434709): rho guanine nucleotide exchange factor 2 isoform X11 [K12791]
TAB3 (100448892): TAK1-binding protein 3 [K12793]
PYCARD (100437227): apoptosis-associated speck-like protein containing a CARD [K12799]
NLRP3 (100462520): NACHT, LRR and PYD domains-containing protein 3 [K12800]
NAIP (100457319): baculoviral IAP repeat-containing protein 1 isoform X1 [K12807]
NHERF1 (100435096): sodium/hydrogen exchange regulatory cofactor NHE-RF1 [K13365]
SEC24C (100173730): protein transport protein Sec24C [K14007]
SEC24A (100433384): protein transport protein Sec24A isoform X1 [K14007]
SEC24D (100443365): protein transport protein Sec24D isoform X1 [K14007]
SEC24B (100444091): protein transport protein Sec24B isoform X1 [K14007]
BAK1 (100432001): bcl-2 homologous antagonist/killer isoform X1 [K14021]
100460189: Bcl-2 homologous antagonist/killer [K14021]
ACTR2 (100173969): actin-related protein 2 [K17260]
CYTH4 (100432231): cytohesin-4 [K18441]
CYTH2 (100440057): cytohesin-2 isoform X1 [K18441]
CYTH3 (100441800): cytohesin-3 isoform X1 [K18441]
CYTH1 (100451300): cytohesin-1 isoform X1 [K18441]
ACTR3 (100173023): actin-related protein 3 [K18584]
ACTR3B (100454564): LOW QUALITY PROTEIN: actin-related protein 3B [K18584]
WIPF2 (100438212): WAS/WASL-interacting protein family member 2 [K19475]
WIPF1 (100449466): WAS/WASL-interacting protein family member 1 [K19475]
WIPF3 (100460149): WAS/WASL-interacting protein family member 3 [K19475]
NCK2 (100452789): cytoplasmic protein NCK2 isoform X1 [K19862]
BAIAP2L1 (100453442): brain-specific angiogenesis inhibitor 1-associated protein 2-like protein 1 [K20127]
TMED10 (100171801): transmembrane emp24 domain-containing protein 10 precursor [K20352]
TMBIM6 (100173088): Bax inhibitor 1 [K21889]
NLRP4 (100434371): NACHT, LRR and PYD domains-containing protein 4 [K22265]
WASL (100171409): neural Wiskott-Aldrich syndrome protein [K23612]
ABI1 (100173382): abl interactor 1 [K23649]
